Organism: Habropoda laboriosa. Proteins placed by automatic annotation (unreviewed entries).

Member: diphosphomevalonate decarboxylase (EC 4.1.1.33). Genes: WH47_02642 (A0A0L7QWY1)
  (R)-5-diphosphomevalonate + ATP = isopentenyl diphosphate + ADP + CO2 + phosphate [RHEA:23732]

Pathway: cholesterol biosynthesis (steroid biosynthesis) in Habropoda laboriosa.
